# Viral life cycle - HIV-1 - Dactylosporangium fulvum
KEGG pathway dfu03250
Organism: Dactylosporangium fulvum (Prokaryotes > Bacteria > Actinomycetota > Dactylosporangium)
The steps and any description are KEGG's general ones. This genome's genes are matched to them by orthology.
Class: Genetic Information Processing > Information processing in viruses

Genes:
* Dfulv_47835: peptidylprolyl isomerase [K03767; EC 5.2.1.8]
